Glycine biosynthesis in Sphingomonas edaphi

Class: Amino-acid biosynthesis. Proteins placed by automatic annotation (unreviewed entries).

Sub-pathway: glycine from L-serine
Step 1 of 1: glycine hydroxymethyltransferase (EC 2.1.2.1). Genes: glyA (D3M59_02100, A0A418Q1J8)
  (6R)-5,10-methylene-5,6,7,8-tetrahydrofolate + glycine + H2O = (6S)-5,6,7,8-tetrahydrofolate + L-serine [RHEA:15481]
